# Glycine, serine and threonine metabolism - Corynebacterium riegelii
KEGG pathway crie00260
Organism: Corynebacterium riegelii (Prokaryotes > Bacteria > Actinomycetota > Corynebacterium)
Genes are placed on KEGG's reference pathway by orthology. The organism may not use every step.
Only part of this genome's gene assignments is listed here.
Class: Metabolism > Amino acid metabolism

[Threonine biosynthesis, aspartate => homoserine => threonine (module M00018, complete in this genome)]
1) L-Aspartate => 4-Phospho-L-aspartate. ATP + L-Aspartate <=> ADP + 4-Phospho-L-aspartate (R00480, EC 2.7.2.4). Catalysed by aspartate kinase: AK829_09195.
2) 4-Phospho-L-aspartate => L-Aspartate 4-semialdehyde. L-Aspartate 4-semialdehyde + Orthophosphate + NADP+ <=> 4-Phospho-L-aspartate + NADPH + H+ (R02291, EC 1.2.1.11). Catalysed by aspartate-semialdehyde dehydrogenase: AK829_09190.
3) L-Aspartate 4-semialdehyde <=> L-Homoserine. L-Homoserine + NAD+ <=> L-Aspartate 4-semialdehyde + NADH + H+ (R01773, EC 1.1.1.3). Catalysed by homoserine dehydrogenase: AK829_04685. Alternatively: L-Homoserine + NADP+ <=> L-Aspartate 4-semialdehyde + NADPH + H+ (R01775, EC 1.1.1.3). Catalysed by homoserine dehydrogenase: AK829_04685.
4) L-Homoserine => O-Phospho-L-homoserine. ATP + L-Homoserine <=> ADP + O-Phospho-L-homoserine (R01771, EC 2.7.1.39). Catalysed by homoserine kinase: AK829_04680.
5) O-Phospho-L-homoserine => L-Threonine. O-Phospho-L-homoserine + H2O <=> L-Threonine + Orthophosphate (R01466, EC 4.2.3.1). Catalysed by threonine synthase: AK829_01200.

[Serine biosynthesis, glycerate-3P => serine (module M00020, complete in this genome)]
1) 3-Phospho-D-glycerate <=> 3-Phosphonooxypyruvate. 3-Phospho-D-glycerate + NAD+ <=> 3-Phosphonooxypyruvate + NADH + H+ (R01513, EC 1.1.1.95). Catalysed by D-3-phosphoglycerate dehydrogenase / 2-oxoglutarate reductase: AK829_04305.
2) 3-Phosphonooxypyruvate <=> O-Phospho-L-serine. O-Phospho-L-serine + 2-Oxoglutarate <=> 3-Phosphonooxypyruvate + L-Glutamate (R04173, EC 2.6.1.52). Catalysed by phosphoserine aminotransferase: AK829_06235.
3) O-Phospho-L-serine => L-Serine. O-Phospho-L-serine + H2O <=> L-Serine + Orthophosphate (R00582, EC 3.1.3.3). Catalysed by phosphoserine phosphatase: AK829_00110.

[Glycine cleavage system (module M00621, complete in this genome)]
1) Glycine + Lipoylprotein <=> [Protein]-S8-aminomethyldihydrolipoyllysine + CO2 (R03425, EC 1.4.4.2). Catalysed by glycine cleavage system P protein (glycine dehydrogenase): AK829_01360.
2) [Protein]-S8-aminomethyldihydrolipoyllysine + Tetrahydrofolate <=> Dihydrolipoylprotein + 5,10-Methylenetetrahydrofolate + Ammonia (R04125, EC 2.1.2.10). Catalysed by glycine cleavage system T protein (aminomethyltransferase): AK829_01355.
3) Dihydrolipoylprotein => Lipoylprotein. Dihydrolipoylprotein + NAD+ <=> Lipoylprotein + NADH + H+ (R03815, EC 1.8.1.4). Catalysed by dihydrolipoyl dehydrogenase: AK829_08860.
4) From the substrate of step 2: Glycine + Tetrahydrofolate => Ammonia + 5,10-Methylenetetrahydrofolate. Glycine + Tetrahydrofolate + NAD+ <=> 5,10-Methylenetetrahydrofolate + Ammonia + CO2 + NADH + H+ (R01221, EC 1.4.1.27). Catalysed by glycine cleavage system P protein (glycine dehydrogenase): AK829_01360; dihydrolipoyl dehydrogenase: AK829_08860; glycine cleavage system T protein (aminomethyltransferase): AK829_01355; glycine cleavage system H protein: AK829_01350.

[Further reactions]
- Glycine <=> L-Serine. 5,10-Methylenetetrahydrofolate + Glycine + H2O <=> Tetrahydrofolate + L-Serine (R00945, EC 2.1.2.1). Catalysed by glycine hydroxymethyltransferase: AK829_05545.
- L-Serine => Pyruvate. L-Serine <=> Pyruvate + Ammonia (R00220, EC 4.3.1.17, 4.3.1.19). Catalysed by L-serine dehydratase: AK829_02880; threonine dehydratase: AK829_01725.
- L-Threonine => 2-Oxobutanoate. L-Threonine <=> 2-Oxobutanoate + Ammonia (R00996, EC 4.3.1.19). Catalysed by threonine dehydratase: AK829_01725.
- L-Serine => L-Tryptophan. L-Serine + Indoleglycerol phosphate <=> L-Tryptophan + D-Glyceraldehyde 3-phosphate + H2O (R02722, EC 4.2.1.20). Catalysed by tryptophan synthase alpha chain: AK829_10015; tryptophan synthase beta chain: AK829_08125, AK829_10020.
- D-Glycerate => 2-Phospho-D-glycerate. D-Glycerate + ATP <=> 2-Phospho-D-glycerate + ADP (R08572, EC 2.7.1.165). Catalysed by glycerate 2-kinase: AK829_01910.
- 2-Phospho-D-glycerate <=> 3-Phospho-D-glycerate (R01518, EC 5.4.2.11). Catalysed by 2,3-bisphosphoglycerate-dependent phosphoglycerate mutase: gpmA (AK829_08770).

[Modules complete in this genome]
- Serine biosynthesis, glycerate-3P => serine (M00020)
- Threonine biosynthesis, aspartate => homoserine => threonine (M00018)
- Glycine cleavage system (M00621)
